GDP-L-fucose biosynthesis I (from GDP-D-mannose)

Organism: Chara braunii
Source: Plant Reactome R-CBA-1119620

Inferred computationally, by protein orthology, from the curated rice pathway; names of forms and residue numbers follow that pathway's proteins.

Part of: Carbohydrate metabolism

Steps in order:

Step 1: GDP-mannose 4,6-dehydratase
Inputs: GDP-Man [cytosol]
Outputs: H2O [cytosol] + GDP-4-dehydro-6-deoxy-D-mannose [cytoplasm]
Catalysed by: GDP-mannose 4,6-dehydratase [Golgi membrane], GDP-mannose 4,6-dehydratase activity (EC 4.2.1.47)
Where:
  GDP-Man = GDP-alpha-D-mannose(2-)
  GDP-4-dehydro-6-deoxy-D-mannose = GDP-4-dehydro-6-deoxy-alpha-D-mannose
  GDP-mannose 4,6-dehydratase = any of CBR_g54790, CBR_g42132, Homologues of GDP-mannose 4,6 dehydratase 2 (LOC_OS06G04620.1), CBR_g8574, Homologues of NAD dependent epimerase/dehydratase family domain containing protein (LOC_OS03G17000.1)
  Homologues of GDP-mannose 4,6 dehydratase 2 (LOC_OS06G04620.1) = any of CBR_g50778, CBR_g54109
  Homologues of NAD dependent epimerase/dehydratase family domain containing protein (LOC_OS03G17000.1) = any of CBR_g994, CBR_g35045, CBR_g996
Followed by: step 2

Step 2: GDP-L-fucose synthase
Inputs: NADPH [cytosol] + GDP-4-dehydro-6-deoxy-D-mannose [cytoplasm]
Outputs: NADP+ [cytosol] + GDP-Fuc [cytosol]
Catalysed by: CBR_g8654 [cytosol], GDP-L-fucose synthase activity (EC 1.1.1.271)
Where:
  GDP-Fuc = GDP-L-fucose

Genes (9): CBR_g35045, CBR_g42132, CBR_g50778, CBR_g54109, CBR_g54790, CBR_g8574, CBR_g8654, CBR_g994, CBR_g996